# Cell cycle organisation > mitosis and meiosis > chromatin condensation

Organism: Oropetium thomaeum
Source: MapMan bin assignment (PLAZA 5.0)

Cell cycle organisation > mitosis and meiosis > chromatin condensation > condensin I/II complex (2):
Ot_Chr3_g13121, Ot_Chr5_g03425

Cell cycle organisation > mitosis and meiosis > chromatin condensation > condensin I complex (4):
Ot_Chr7_g10313, Ot_Chr3_g25021, Ot_Chr3_g26872, Ot_Chr2_gn32460

Cell cycle organisation > mitosis and meiosis > chromatin condensation > condensin II complex (5):
Ot_Chr10_g21921, Ot_Chr10_gn30281, Ot_Chr10_gn30287, Ot_Chr4_g08466, Ot_Chr7_g13475

Identifier: 13.3.1
Parent bin: Cell cycle organisation > mitosis and meiosis
Child terms with annotated genes: Cell cycle organisation > mitosis and meiosis > chromatin condensation > condensin I/II complex (2); Cell cycle organisation > mitosis and meiosis > chromatin condensation > condensin I complex (4); Cell cycle organisation > mitosis and meiosis > chromatin condensation > condensin II complex (5)
